MapMan bin: Cytoskeleton organisation > actin and tubulin folding > CCT chaperonin folding complex > subunit eta (CCT7)
Species: Zea mays
Database: MapMan bin assignment (MapMan store resource 537)
Identifier: 20.3.1.7
Parent bin: Cytoskeleton organisation > actin and tubulin folding > CCT chaperonin folding complex

Genes assigned to this bin (1):
- LOC100272855 (putative TCP-1/cpn60 chaperonin family protein)
